One subsystem of EMBL GEMs Palleronia marisminoris CECT 7066, a genome-scale metabolic model of Palleronia marisminoris CECT 7066: 5 reactions and 5 genes.
The model file names no subsystems; reactions are grouped by the subsystem or pathway that their identifiers have in BiGG, VMH, KEGG or MetaCyc, so a group may be only a fragment of its pathway.

reaction | equation | compartment | EC | gene rule | PMID
Alanine racemase | L-Alanine <-> D-Alanine | cytosol | 5.1.1.1 | WP_085852383.1 | -
L-alanine transaminase | 2-Oxoglutarate + L-Alanine <-> L-Glutamate + Pyruvate | cytosol | 2.6.1.2 | WP_085854294.1 | -
Aspartate transaminase | 2-Oxoglutarate + L-Aspartate <-> L-Glutamate + Oxaloacetate | cytosol | 2.6.1.1 | WP_085852330.1 or WP_085854294.1 or WP_085854383.1 | -
L-asparaginase | L-Asparagine + H2O -> L-Aspartate + Ammonium | cytosol | 3.5.1.38 | WP_085852797.1 | -
Asparagine synthase (glutamine-hydrolysing) | L-Aspartate + ATP + L-Glutamine + H2O -> AMP + L-Asparagine + L-Glutamate + H+ + Diphosphate | cytosol | 6.3.5.4 | - | -

Genes: WP_085852383.1, WP_085854294.1, WP_085852797.1, WP_085852330.1, WP_085854383.1

Subsystem: Alanine and Aspartate Metabolism